Pathway: Peptidoglycan biosynthesis - Nonlabens ulvanivorans
KEGG pathway nul00550
Organism: Nonlabens ulvanivorans (Prokaryotes > Bacteria > Bacteroidota > Nonlabens)
Projected from a reference pathway through KEGG orthologs, so not all of it need apply to this organism.
Only part of this genome's gene assignments is listed here.
Class: Metabolism > Glycan biosynthesis and metabolism

## Reactions
  UDP-N-acetyl-alpha-D-glucosamine => UDP-N-acetyl-3-(1-carboxyvinyl)-D-glucosamine. Phosphoenolpyruvate + UDP-N-acetyl-alpha-D-glucosamine <=> UDP-N-acetyl-3-(1-carboxyvinyl)-D-glucosamine + Orthophosphate (R00660, EC 2.5.1.7). Catalysed by UDP-N-acetylglucosamine 1-carboxyvinyltransferase: murA (R1T42_05245).
  UDP-N-acetyl-3-(1-carboxyvinyl)-D-glucosamine => UDP-N-acetylmuramate. UDP-N-acetylmuramate + NAD+ <=> UDP-N-acetyl-3-(1-carboxyvinyl)-D-glucosamine + NADH + H+ (R03191, EC 1.3.1.98). Catalysed by UDP-N-acetylmuramate dehydrogenase: murB (R1T42_08595).
  UDP-N-acetylmuramate => UDP-N-acetylmuramoyl-L-alanine. ATP + UDP-N-acetylmuramate + L-Alanine <=> ADP + Orthophosphate + UDP-N-acetylmuramoyl-L-alanine (R03193, EC 6.3.2.8). Catalysed by UDP-N-acetylmuramate--alanine ligase: murC (R1T42_09025).
  UDP-N-acetylmuramoyl-L-alanine => UDP-N-acetylmuramoyl-L-alanyl-D-glutamate. ATP + UDP-N-acetylmuramoyl-L-alanine + D-Glutamate <=> ADP + Orthophosphate + UDP-N-acetylmuramoyl-L-alanyl-D-glutamate (R02783, EC 6.3.2.9). Catalysed by UDP-N-acetylmuramoylalanine--D-glutamate ligase: murD (R1T42_09040).
  UDP-N-acetylmuramoyl-L-alanyl-gamma-D-glutamyl-L-lysine + D-Alanyl-D-alanine => UDPMurNAc(oyl-L-Ala-D-gamma-Glu-L-Lys-D-Ala-D-Ala). ATP + UDP-N-acetylmuramoyl-L-alanyl-gamma-D-glutamyl-L-lysine + D-Alanyl-D-alanine <=> ADP + Orthophosphate + UDPMurNAc(oyl-L-Ala-D-gamma-Glu-L-Lys-D-Ala-D-Ala) (R04573, EC 6.3.2.10). Catalysed by UDP-N-acetylmuramoyl-tripeptide--D-alanyl-D-alanine ligase: murF (R1T42_14135).
  UDPMurNAc(oyl-L-Ala-D-gamma-Glu-L-Lys-D-Ala-D-Ala) + di-trans,poly-cis-Undecaprenyl phosphate => MurAc(oyl-L-Ala-D-gamma-Glu-L-Lys-D-Ala-D-Ala)-diphospho-undecaprenol. UDPMurNAc(oyl-L-Ala-D-gamma-Glu-L-Lys-D-Ala-D-Ala) + di-trans,poly-cis-Undecaprenyl phosphate <=> UMP + MurAc(oyl-L-Ala-D-gamma-Glu-L-Lys-D-Ala-D-Ala)-diphospho-undecaprenol (R05629, EC 2.7.8.13). Catalysed by phospho-N-acetylmuramoyl-pentapeptide-transferase: mraY (R1T42_09045).
  MurAc(oyl-L-Ala-D-gamma-Glu-L-Lys-D-Ala-D-Ala)-diphospho-undecaprenol => Undecaprenyl-diphospho-N-acetylmuramoyl-(N-acetylglucosamine)-L-alanyl-gamma-D-glutamyl-L-lysyl-D-alanyl-D-alanine. MurAc(oyl-L-Ala-D-gamma-Glu-L-Lys-D-Ala-D-Ala)-diphospho-undecaprenol + UDP-N-acetyl-alpha-D-glucosamine <=> Undecaprenyl-diphospho-N-acetylmuramoyl-(N-acetylglucosamine)-L-alanyl-gamma-D-glutamyl-L-lysyl-D-alanyl-D-alanine + UDP (R05662, EC 2.4.1.227). Catalysed by UDP-N-acetylglucosamine--N-acetylmuramyl-(pentapeptide) pyrophosphoryl-undecaprenol N-acetylglucosamine transferase: murG (R1T42_09030).
  UDP-N-acetylmuramoyl-L-alanyl-D-glutamate => UDP-N-acetylmuramoyl-L-alanyl-gamma-D-glutamyl-meso-2,6-diaminopimelate. ATP + UDP-N-acetylmuramoyl-L-alanyl-D-glutamate + meso-2,6-Diaminoheptanedioate <=> ADP + Orthophosphate + UDP-N-acetylmuramoyl-L-alanyl-gamma-D-glutamyl-meso-2,6-diaminopimelate (R02788, EC 6.3.2.13). Catalysed by UDP-N-acetylmuramoyl-L-alanyl-D-glutamate--2,6-diaminopimelate ligase: R1T42_09050.
  UDP-N-acetylmuramoyl-L-alanyl-gamma-D-glutamyl-meso-2,6-diaminopimelate + D-Alanyl-D-alanine => UDP-N-acetylmuramoyl-L-alanyl-D-glutamyl-6-carboxy-L-lysyl-D-alanyl-D-alanine. ATP + UDP-N-acetylmuramoyl-L-alanyl-gamma-D-glutamyl-meso-2,6-diaminopimelate + D-Alanyl-D-alanine <=> ADP + Orthophosphate + UDP-N-acetylmuramoyl-L-alanyl-D-glutamyl-6-carboxy-L-lysyl-D-alanyl-D-alanine (R04617, EC 6.3.2.10). Catalysed by UDP-N-acetylmuramoyl-tripeptide--D-alanyl-D-alanine ligase: murF.
  UDP-N-acetylmuramoyl-L-alanyl-D-glutamyl-6-carboxy-L-lysyl-D-alanyl-D-alanine + di-trans,poly-cis-Undecaprenyl phosphate => Undecaprenyl-diphospho-N-acetylmuramoyl-L-alanyl-D-glutamyl-meso-2,6-diaminopimeloyl-D-alanyl-D-alanine. UDP-N-acetylmuramoyl-L-alanyl-D-glutamyl-6-carboxy-L-lysyl-D-alanyl-D-alanine + di-trans,poly-cis-Undecaprenyl phosphate <=> UMP + Undecaprenyl-diphospho-N-acetylmuramoyl-L-alanyl-D-glutamyl-meso-2,6-diaminopimeloyl-D-alanyl-D-alanine (R05630, EC 2.7.8.13). Catalysed by phospho-N-acetylmuramoyl-pentapeptide-transferase: mraY.
  Undecaprenyl-diphospho-N-acetylmuramoyl-L-alanyl-D-glutamyl-meso-2,6-diaminopimeloyl-D-alanyl-D-alanine => Undecaprenyl-diphospho-N-acetylmuramoyl-(N-acetylglucosamine)-L-alanyl-D-glutamyl-meso-2,6-diaminopimeloyl-D-alanyl-D-alanine. Undecaprenyl-diphospho-N-acetylmuramoyl-L-alanyl-D-glutamyl-meso-2,6-diaminopimeloyl-D-alanyl-D-alanine + UDP-N-acetyl-alpha-D-glucosamine <=> Undecaprenyl-diphospho-N-acetylmuramoyl-(N-acetylglucosamine)-L-alanyl-D-glutamyl-meso-2,6-diaminopimeloyl-D-alanyl-D-alanine + UDP (R05032, EC 2.4.1.227). Catalysed by UDP-N-acetylglucosamine--N-acetylmuramyl-(pentapeptide) pyrophosphoryl-undecaprenol N-acetylglucosamine transferase: murG.
  UDP-N-acetyl-3-(1-carboxyvinyl)-D-glucosamine => UDP-N-acetylmuramate. UDP-N-acetylmuramate + NADP+ <=> UDP-N-acetyl-3-(1-carboxyvinyl)-D-glucosamine + NADPH + H+ (R03192, EC 1.3.1.98). Catalysed by UDP-N-acetylmuramate dehydrogenase: murB.
  D-Alanine <=> D-Alanyl-D-alanine. ATP + 2 D-Alanine <=> ADP + Orthophosphate + D-Alanyl-D-alanine (R01150, EC 6.3.2.4). Catalysed by D-alanine-D-alanine ligase: R1T42_08505.
  trans,trans-Farnesyl diphosphate => di-trans,poly-cis-Undecaprenyl diphosphate. trans,trans-Farnesyl diphosphate + 8 Isopentenyl diphosphate <=> di-trans,poly-cis-Undecaprenyl diphosphate + 8 Diphosphate (R06447, EC 2.5.1.31). Catalysed by undecaprenyl diphosphate synthase: R1T42_10790.
  di-trans,poly-cis-Undecaprenyl diphosphate => di-trans,poly-cis-Undecaprenyl phosphate. di-trans,poly-cis-Undecaprenyl diphosphate + H2O <=> di-trans,poly-cis-Undecaprenyl phosphate + Orthophosphate (R05627, EC 3.6.1.27). Catalysed by undecaprenyl-diphosphatase: R1T42_10995; undecaprenyl-diphosphatase: R1T42_01505, R1T42_13950.

## Other genes on the map
  R1T42_09055: penicillin-binding protein [K03587; EC 3.4.16.4]
  R1T42_09035: FtsW\/RodA\/SpoVE family cell cycle protein [K03588; EC 2.4.99.28]
  R1T42_12700: transglycosylase domain-containing protein [K05366; EC 2.4.99.28, 3.4.16.4]
  pbpC (R1T42_13050): penicillin-binding protein 1C [K05367; EC 2.4.99.28]
  mrdA (R1T42_14000): penicillin-binding protein 2 [K05515; EC 3.4.16.4]
  rodA (R1T42_14005): rod shape-determining protein RodA [K05837; EC 2.4.99.28]
